Organism: Mus musculus (translated from human by orthology)

Regulation collected from pathway and interaction resources:
- Ar (Androgen receptor) regulates transcription of [this gene product] [HTRIdb; PMID 20610535]
- Ctnnb1 (Catenin beta-1) induces transcription of [this gene product] [TFactS; PMID 12782598]
- E2f4 (Transcription factor E2F4) regulates transcription of [this gene product] [HTRIdb; PMID 17531812]
- Binding partners, no direction known: Atxn1 [HPRD, IntAct, SPIKE; PMID 16713569, 32814053]; Cftr [HINT, SPIKE; PMID 17110338, 26618866, 17145710]; Ddx25 [KEGG]; Nfatc1 [KEGG]; Thrb [KEGG]

Target: Rcn1
Identifier: Q05186
Protein name: Reticulocalbin-1